# Carbon fixation in photosynthetic organisms - Kluyvera sp. CRP
KEGG pathway klu00710
Organism: Kluyvera sp. CRP (Prokaryotes > Bacteria > Enterobacteria > Kluyvera)
Projected from a reference pathway through KEGG orthologs, so not all of it need apply to this organism.
Class: Metabolism > Energy metabolism

CAM (Crassulacean acid metabolism), dark (module M00168, complete in this genome)
Step 1: Phosphoenolpyruvate + CO2 => Oxaloacetate. Orthophosphate + Oxaloacetate <=> H2O + Phosphoenolpyruvate + CO2 (R00345, EC 4.1.1.31). Catalysed by phosphoenolpyruvate carboxylase: ppc (K7B04_04340).
Step 2: Oxaloacetate => (S)-Malate. (S)-Malate + NAD+ <=> Oxaloacetate + NADH + H+ (R00342, EC 1.1.1.37). Catalysed by malate dehydrogenase: mdh (K7B04_07765).

Reductive pentose phosphate cycle (Calvin cycle) (module M00165, partly present)
Step 1: CO2 + D-Ribulose 1,5-bisphosphate => 3-Phospho-D-glycerate. Reaction R00024. No gene is listed for this step.
Step 2: 3-Phospho-D-glycerate => 3-Phospho-D-glyceroyl phosphate. ATP + 3-Phospho-D-glycerate <=> ADP + 3-Phospho-D-glyceroyl phosphate (R01512, EC 2.7.2.3). Catalysed by phosphoglycerate kinase: pgk (K7B04_09140).
Step 3: 3-Phospho-D-glyceroyl phosphate => D-Glyceraldehyde 3-phosphate. D-Glyceraldehyde 3-phosphate + Orthophosphate + NAD+ <=> 3-Phospho-D-glyceroyl phosphate + NADH + H+ (R01061, EC 1.2.1.12). Catalysed by glyceraldehyde 3-phosphate dehydrogenase (phosphorylating): gapA (K7B04_15430), gap (K7B04_18105).
Step 4: D-Glyceraldehyde 3-phosphate <=> Glycerone phosphate (R01015, EC 5.3.1.1). Catalysed by triosephosphate isomerase (TIM): tpiA (K7B04_05970).
Step 5: D-Glyceraldehyde 3-phosphate + Glycerone phosphate => D-Fructose 1,6-bisphosphate. D-Fructose 1,6-bisphosphate <=> Glycerone phosphate + D-Glyceraldehyde 3-phosphate (R01068, EC 4.1.2.13). Catalysed by fructose-bisphosphate aldolase, class II: fbaA (K7B04_09145); fructose-bisphosphate aldolase, class I: fbaB (K7B04_21210).
Step 6: D-Fructose 1,6-bisphosphate => D-Fructose 6-phosphate. D-Fructose 1,6-bisphosphate + H2O <=> D-Fructose 6-phosphate + Orthophosphate (R00762, EC 3.1.3.11). Catalysed by fructose-1,6-bisphosphatase II: glpX (K7B04_05990); fructose-1,6-bisphosphatase I: fbp (K7B04_02420).
Step 7: D-Fructose 6-phosphate + D-Glyceraldehyde 3-phosphate <=> D-Erythrose 4-phosphate + D-Xylulose 5-phosphate (R01067, EC 2.2.1.1). Catalysed by transketolase: tkt (K7B04_09110), K7B04_22180, K7B04_22185, K7B04_13425, K7B04_13430.
Step 8: D-Erythrose 4-phosphate + Glycerone phosphate => Sedoheptulose 1,7-bisphosphate. Sedoheptulose 1,7-bisphosphate <=> Glycerone phosphate + D-Erythrose 4-phosphate (R01829, EC 4.1.2.13). Catalysed by fructose-bisphosphate aldolase, class II: fbaA; fructose-bisphosphate aldolase, class I: fbaB.
Step 9: From the product of step 7: D-Erythrose 4-phosphate + D-Fructose 6-phosphate => Sedoheptulose 7-phosphate + D-Glyceraldehyde 3-phosphate. Sedoheptulose 7-phosphate + D-Glyceraldehyde 3-phosphate <=> D-Erythrose 4-phosphate + D-Fructose 6-phosphate (R08575, EC 2.2.1.2). Catalysed by transaldolase: tal (K7B04_01485).
Step 10: From the product of step 8: Sedoheptulose 1,7-bisphosphate => Sedoheptulose 7-phosphate. Reaction R01845. No gene is listed for this step.
Step 11: Sedoheptulose 7-phosphate + D-Glyceraldehyde 3-phosphate <=> D-Ribose 5-phosphate + D-Xylulose 5-phosphate (R01641, EC 2.2.1.1). Catalysed by transketolase: tkt, K7B04_22180, K7B04_22185, K7B04_13425, K7B04_13430.
Step 12: D-Ribose 5-phosphate <=> D-Ribulose 5-phosphate (R01056, EC 5.3.1.6). Catalysed by ribose 5-phosphate isomerase A: rpiA (K7B04_09170).
Step 13: From the product of step 11: D-Xylulose 5-phosphate => D-Ribulose 5-phosphate. D-Ribulose 5-phosphate <=> D-Xylulose 5-phosphate (R01529, EC 5.1.3.1). Catalysed by ribulose-phosphate 3-epimerase: rpe (K7B04_07130).
Step 14: D-Ribulose 5-phosphate => D-Ribulose 1,5-bisphosphate. ATP + D-Ribulose 5-phosphate <=> ADP + D-Ribulose 1,5-bisphosphate (R01523, EC 2.7.1.19). Catalysed by phosphoribulokinase: K7B04_07195.

Further reactions
* Oxaloacetate => Phosphoenolpyruvate. ATP + Oxaloacetate <=> ADP + Phosphoenolpyruvate + CO2 (R00341, EC 4.1.1.49). Catalysed by phosphoenolpyruvate carboxykinase (ATP): pckA (K7B04_07050).
* (S)-Malate <=> Pyruvate + CO2. (S)-Malate + NADP+ <=> Pyruvate + CO2 + NADPH + H+ (R00216, EC 1.1.1.40). Catalysed by malate dehydrogenase (oxaloacetate-decarboxylating)(NADP+): maeB (K7B04_22865).

Modules complete in this genome
* CAM (Crassulacean acid metabolism), dark (M00168)
